L-lysine biosynthesis via DAP pathway in Vibrio gazogenes DSM 21264 = NBRC 103151

Class: Amino-acid biosynthesis. Proteins placed by automatic annotation (unreviewed entries).

Sub-pathway: (S)-tetrahydrodipicolinate from L-aspartate
Step 1 of 4: aspartate kinase (EC 2.7.2.4). Genes: SAMN02745781_00826 (A0A1M4WME0), SAMN02745781_01704 (A0A1M4ZWQ5)
  L-aspartate + ATP = 4-phospho-L-aspartate + ADP [RHEA:23776]
Step 1 of 4: aspartate kinase (EC 2.7.2.4); homoserine dehydrogenase (EC 1.1.1.3). Genes: SAMN02745781_00902 (A0A1M4WU12), SAMN02745781_02778 (A0A1M5D5A6)
  L-aspartate + ATP = 4-phospho-L-aspartate + ADP [RHEA:23776]
  L-homoserine + NAD(+) = L-aspartate 4-semialdehyde + NADH + H(+) [RHEA:15757]
  L-homoserine + NADP(+) = L-aspartate 4-semialdehyde + NADPH + H(+) [RHEA:15761]
Step 2 of 4: aspartate-semialdehyde dehydrogenase (EC 1.2.1.11). Genes: asd (SAMN02745781_01117, A0A1M4XNZ7), asd (SAMN02745781_01234, A0A1M4Y082)
  L-aspartate 4-semialdehyde + phosphate + NADP(+) = 4-phospho-L-aspartate + NADPH + H(+) [RHEA:24284]
Step 3 of 4: 4-hydroxy-tetrahydrodipicolinate synthase (EC 4.3.3.7). Genes: dapA (SAMN02745781_01074, A0A1M4XJ99)
  L-aspartate 4-semialdehyde + pyruvate = (2S,4S)-4-hydroxy-2,3,4,5-tetrahydrodipicolinate + H2O + H(+) [RHEA:34171]
Step 4 of 4: 4-hydroxy-tetrahydrodipicolinate reductase (EC 1.17.1.8). Genes: dapB (SAMN02745781_00882, A0A1M4WRX9)
  (S)-2,3,4,5-tetrahydrodipicolinate + NADP(+) + H2O = (2S,4S)-4-hydroxy-2,3,4,5-tetrahydrodipicolinate + NADPH + H(+) [RHEA:35331]
  (S)-2,3,4,5-tetrahydrodipicolinate + NAD(+) + H2O = (2S,4S)-4-hydroxy-2,3,4,5-tetrahydrodipicolinate + NADH + H(+) [RHEA:35323]

Sub-pathway: LL-2,6-diaminopimelate from (S)-tetrahydrodipicolinate (succinylase route)
Step 1 of 3: 2,3,4,5-tetrahydropyridine-2,6-dicarboxylate N-succinyltransferase (EC 2.3.1.117). Genes: dapD (SAMN02745781_00930, A0A1M4WWF9)
  (S)-2,3,4,5-tetrahydrodipicolinate + succinyl-CoA + H2O = (S)-2-succinylamino-6-oxoheptanedioate + CoA [RHEA:17325]
Step 3 of 3: succinyl-diaminopimelate desuccinylase (EC 3.5.1.18). Genes: dapE (SAMN02745781_01078, A0A1M4XKK4)
  N-succinyl-(2S,6S)-2,6-diaminopimelate + H2O = (2S,6S)-2,6-diaminopimelate + succinate [RHEA:22608]

Sub-pathway: DL-2,6-diaminopimelate from LL-2,6-diaminopimelate
Step 1 of 1: diaminopimelate epimerase (EC 5.1.1.7). Genes: dapF (SAMN02745781_02335, A0A1M5BSZ8)
  (2S,6S)-2,6-diaminopimelate = meso-2,6-diaminopimelate [RHEA:15393]

Sub-pathway: L-lysine from DL-2,6-diaminopimelate
Step 1 of 1: diaminopimelate decarboxylase (EC 4.1.1.20). Genes: lysA (SAMN02745781_02334, A0A1M5BT82)
  meso-2,6-diaminopimelate + H(+) = L-lysine + CO2 [RHEA:15101]
